Organism: Candidatus Atelocyanobacterium thalassa isolate ALOHA. Proteins placed by automatic annotation (unreviewed entries).

Sub-pathway: pyridoxal 5'-phosphate from pyridoxine 5'-phosphate
Step 1 of 1: pyridoxal 5'-phosphate synthase (EC 1.4.3.5). Genes: pdxH (UCYN_05900, D3EPB4)
  pyridoxine 5'-phosphate + O2 = pyridoxal 5'-phosphate + H2O2 [RHEA:15149]
  pyridoxamine 5'-phosphate + O2 + H2O = pyridoxal 5'-phosphate + H2O2 + NH4(+) [RHEA:15817]

Pathway: pyridoxal 5'-phosphate salvage (cofactor metabolism) in Candidatus Atelocyanobacterium thalassa isolate ALOHA.
